CDP-diacylglycerol biosynthesis in Amantichitinum ursilacus

Class: Phospholipid metabolism. Proteins placed by automatic annotation (unreviewed entries).

Sub-pathway: CDP-diacylglycerol from sn-glycerol 3-phosphate
Step 3 of 3: phosphatidate cytidylyltransferase (EC 2.7.7.41). Genes: cdsA (WG78_01120, A0A0N0XL43)
  a 1,2-diacyl-sn-glycero-3-phosphate + CTP + H(+) = a CDP-1,2-diacyl-sn-glycerol + diphosphate [RHEA:16229]
